One subsystem of EMBL GEMs Alicyclobacillus macrosporangiidus CPP55, a genome-scale metabolic model of Alicyclobacillus macrosporangiidus CPP55: 8 reactions and 6 genes.
The model file names no subsystems; reactions are grouped by the subsystem or pathway that their identifiers have in BiGG, VMH, KEGG or MetaCyc, so a group may be only a fragment of its pathway.

1. Murein D,D-endopeptidase (murein4px4px4p) (periplasm)
   H2O + Three disacharide linked murein units (tetrapeptide crosslinked tetrapeptide (A2pm->D-ala) & tetrapeptide corsslinked tetrapeptide (A2pm->D-ala)) (middle of chain) -> Three disacharide linked murein units (tetrapeptide crosslinked tetrapeptide (A2pm->D-ala), one uncrosslinked tetrapaptide) (middle of chain)  (periplasm)

2. Murein lytic transglycosylase (murein4px4p4p) (periplasm)
   Three disacharide linked murein units (tetrapeptide crosslinked tetrapeptide (A2pm->D-ala), one uncrosslinked tetrapaptide) (middle of chain) -> N-Acetyl-D-glucosamine(anhydrous)N-Acetylmuramyl-tetrapeptide + Two disacharide linked murein units, tetrapeptide corsslinked tetrapeptide (A2pm->D-ala) (middle of chain)  (periplasm)
   Genes: WP_029421473.1 or WP_029421795.1 or WP_081841162.1

3. N-Acetyl-D-glucosamine(anhydrous)N-Acetylmuramyl-tetrapeptide amidase (periplasm)
   N-Acetyl-D-glucosamine(anhydrous)N-Acetylmuramyl-tetrapeptide + H2O -> L-alanine-D-glutamate-meso-2,6-diaminoheptanedioate-D-alanine + N-Acetyl-D-glucosamine(anhydrous)N-Acetylmuramic acid  (periplasm)
   Genes: WP_051663087.1

4. Murein D,D-endopeptidase (murein4px4p) (periplasm)
   H2O + Two disacharide linked murein units, tetrapeptide corsslinked tetrapeptide (A2pm->D-ala) (middle of chain) -> Two linked disacharide tetrapeptide murein units (uncrosslinked, middle of chain)  (periplasm)

5. Murein lytic transglycosylase (murein4p4p) (periplasm)
   Two linked disacharide tetrapeptide murein units (uncrosslinked, middle of chain) -> 2 N-Acetyl-D-glucosamine(anhydrous)N-Acetylmuramyl-tetrapeptide  (periplasm)
   Genes: WP_029421473.1 or WP_029421795.1 or WP_081841162.1

6. Murein L,D-endopeptidase (murein3px3p) (periplasm)
   H2O + Two disacharide linked murein units, tripeptide crosslinked tripeptide (A2pm->A2pm) (middle of chain) -> Two linked disacharide tripeptide murein units (uncrosslinked, middle of chain)  (periplasm)
   Genes: WP_029420459.1 or WP_051663300.1

7. Murein lytic transglycosylase (murein3p3p) (periplasm)
   Two linked disacharide tripeptide murein units (uncrosslinked, middle of chain) -> 2 N-Acetyl-D-glucosamine(anhydrous)N-Acetylmuramyl-tripeptide  (periplasm)
   Genes: WP_029421473.1 or WP_029421795.1 or WP_081841162.1

8. N-Acetyl-D-glucosamine(anhydrous)N-Acetylmuramyl-tripeptide amidase (periplasm)
   N-Acetyl-D-glucosamine(anhydrous)N-Acetylmuramyl-tripeptide + H2O -> L-alanine-D-glutamate-meso-2,6-diaminoheptanedioate + N-Acetyl-D-glucosamine(anhydrous)N-Acetylmuramic acid  (periplasm)
   Genes: WP_051663087.1

Subsystem: Murein Recycling